Organism: Halomonas campaniensis. Proteins placed by automatic annotation (unreviewed entries).

Sub-pathway: (S)-malate from isocitrate
Step 2 of 2: malate synthase (EC 2.3.3.9). Genes: glcB (JI62_10715, A0A246RZY7), glcB (BDK63_001634, A0A7W5K2J9)
  glyoxylate + acetyl-CoA + H2O = (S)-malate + CoA + H(+) [RHEA:18181]

Pathway: glyoxylate cycle (carbohydrate metabolism) in Halomonas campaniensis.
